L-methionine biosynthesis via salvage pathway in Allochromatium warmingii

Class: Amino-acid biosynthesis. Proteins placed by automatic annotation (unreviewed entries).

Sub-pathway: L-methionine from S-methyl-5-thio-alpha-D-ribose 1-phosphate
Step 1 of 6: S-methyl-5-thioribose-1-phosphate isomerase (EC 5.3.1.23). Genes: mtnA (SAMN05421644_10479, A0A1H3C0M3)
  5-(methylsulfanyl)-alpha-D-ribose 1-phosphate = 5-(methylsulfanyl)-D-ribulose 1-phosphate [RHEA:19989]
  5-deoxy-alpha-D-ribose 1-phosphate = 5-deoxy-D-ribulose 1-phosphate [RHEA:61296]
